Protein neddylation in Stachybotrys chlorohalonatus IBT 40285

Class: Protein modification. Proteins placed by automatic annotation (unreviewed entries).

Other members. Genes: S40285_05007 (A0A084QFM3), S40285_00723 (A0A084QRF6)
